Organism: Hoylesella timonensis CRIS 5C-B1. Proteins placed by automatic annotation (unreviewed entries).

Member: 6-carboxytetrahydropterin synthase (EC 4.1.2.50). Genes: HMPREF9019_0443 (D1W1T6)
  7,8-dihydroneopterin 3'-triphosphate + H2O = 6-carboxy-5,6,7,8-tetrahydropterin + triphosphate + acetaldehyde + 2 H(+) [RHEA:27966]
Member: 7-carboxy-7-deazaguanine synthase (EC 4.3.99.3). Genes: queE (HMPREF9019_1129, D1VW62)
  6-carboxy-5,6,7,8-tetrahydropterin + H(+) = 7-carboxy-7-carbaguanine + NH4(+) [RHEA:27974]
Member: 7-cyano-7-deazaguanine synthase (EC 6.3.4.20). Genes: queC (HMPREF9019_0442, D1W1T5)
  7-carboxy-7-carbaguanine + NH4(+) + 2 ATP = 7-cyano-7-carbaguanine + 2 AMP + 2 diphosphate + 2 H(+) [RHEA:27982]

Pathway: 7-cyano-7-deazaguanine biosynthesis (purine metabolism) in Hoylesella timonensis CRIS 5C-B1.
